L-methionine biosynthesis via de novo pathway in Xiphophorus couchianus

Class: Amino-acid biosynthesis. Proteins placed by automatic annotation (unreviewed entries).

Sub-pathway: L-methionine from L-homocysteine (MetH route)
Step 1 of 1: methionine synthase (EC 2.1.1.13). Genes: ENSXCOG00000000543.1 (A0A3B5KYK7)
  (6S)-5-methyl-5,6,7,8-tetrahydrofolate + L-homocysteine = (6S)-5,6,7,8-tetrahydrofolate + L-methionine [RHEA:11172]

Not placed at a step:
Other members. Genes: ENSXCOG00000006143.1 (A0A3B5LE90), ENSXCOG00000008623.1 (A0A3B5LJM2), ENSXCOG00000008613.1 (A0A3B5LUB1), ENSXCOG00000017694.1 (A0A3B5MHE5)
